Organism: Manihot esculenta
Source: MapMan bin assignment (MapMan store resource 540)

ATPase component (1):
LOC110601583

MapMan bin: Chromatin organisation > nucleosome remodeling > ETL1 chromatin remodeling complex
Identifier: 12.4.6
Parent bin: Chromatin organisation > nucleosome remodeling
Child terms with annotated genes: Chromatin organisation > nucleosome remodeling > ETL1 chromatin remodeling complex > ATPase component Etl1 (1)
